Murein Biosynthesis in Catalinimonas alkaloidigena DSM 25186
Subsystem of EMBL GEMs Catalinimonas alkaloidigena DSM 25186, a genome-scale metabolic model of Catalinimonas alkaloidigena DSM 25186. It holds 13 reactions and 7 genes.
The model file names no subsystems; reactions are grouped by the subsystem or pathway that their identifiers have in BiGG, VMH, KEGG or MetaCyc, so a group may be only a fragment of its pathway.

1. N-Acetylneuraminate pyruvate-lyase, EC 2.5.1.56
   N-Acetyl-D-mannosamine + H2O + Phosphoenolpyruvate → N-Acetylneuraminate + Phosphate  (cytosol)
   Genes: WP_089679201.1

2. Murein D,D-carboxypeptidase (murein5p3p) (periplasm), EC 3.4.16.4
   H2O + Two linked disacharide pentapeptide and tripeptide murein units (uncrosslinked, middle of chain) → D-Alanine + Two linked disacharide tetrapeptide and tripeptide murein units (uncrosslinked, middle of chain)  (periplasm)
   Genes: WP_089684336.1 or WP_089687458.1

3. Murein L,D-carboxypeptidase (murein4p3p) (periplasm), EC 3.4.17.13
   H2O + Two linked disacharide tetrapeptide and tripeptide murein units (uncrosslinked, middle of chain) → D-Alanine + Two linked disacharide tripeptide murein units (uncrosslinked, middle of chain)  (periplasm)

4. Murein polymerizing transglycosylase
   2 Undecaprenyl-diphospho-N-acetylmuramoyl-(N-acetylglucosamine)-L-ala-D-glu-meso-2,6-diaminopimeloyl-D-ala-D-ala [cytosol] → 2 H+ [cytosol] + 2 Undecaprenyl diphosphate [cytosol] + Two linked disacharide pentapeptide murein units (uncrosslinked, middle of chain) [periplasm]
   Genes: WP_089679339.1 or WP_089681599.1 or WP_089683385.1

5. Murein crosslinking transpeptidase 1A:(A2pm->D-ala) (periplasm)
   Two linked disacharide pentapeptide murein units (uncrosslinked, middle of chain) → D-Alanine + Two disacharide linked murein units, pentapeptide crosslinked tetrapeptide (A2pm->D-ala) (middle of chain)  (periplasm)
   Genes: WP_089681599.1 or WP_089685004.1

6. Murein D,D-carboxypeptidase (murein5px4p) (periplasm), EC 3.4.16.4
   H2O + Two disacharide linked murein units, pentapeptide crosslinked tetrapeptide (A2pm->D-ala) (middle of chain) → D-Alanine + Two disacharide linked murein units, tetrapeptide corsslinked tetrapeptide (A2pm->D-ala) (middle of chain)  (periplasm)
   Genes: WP_089684336.1 or WP_089687458.1

7. Murein crosslinking transpeptidase 1B:(A2pm->A2pm) (periplasm)
   Two linked disacharide pentapeptide murein units (uncrosslinked, middle of chain) → D-Alanyl-D-alanine + Two disacharide linked murein units, pentapeptide corsslinked tripeptide (A2pm->A2pm) (middle of chain)  (periplasm)
   Genes: WP_089681599.1 or WP_089685004.1

8. Murein D,D-carboxypeptidase (murein5p5p) (periplasm), EC 3.4.16.4
   H2O + Two linked disacharide pentapeptide murein units (uncrosslinked, middle of chain) → D-Alanine + Two linked disacharide pentapeptide and tetrapeptide murein units (uncrosslinked, middle of chain)  (periplasm)
   Genes: WP_089684336.1 or WP_089687458.1

9. Murein D,D-carboxypeptidase (murein5p4p) (periplasm), EC 3.4.16.4
   H2O + Two linked disacharide pentapeptide and tetrapeptide murein units (uncrosslinked, middle of chain) → D-Alanine + Two linked disacharide tetrapeptide murein units (uncrosslinked, middle of chain)  (periplasm)
   Genes: WP_089684336.1 or WP_089687458.1

10. Murein L,D-carboxypeptidase (murein4p4p) (periplasm), EC 3.4.17.13
   H2O + Two linked disacharide tetrapeptide murein units (uncrosslinked, middle of chain) → D-Alanine + Two linked disacharide tetrapeptide and tripeptide murein units (uncrosslinked, middle of chain)  (periplasm)

11. Murein polymerizing transglycosylase 2 (three linked units)
   Undecaprenyl-diphospho-N-acetylmuramoyl-(N-acetylglucosamine)-L-ala-D-glu-meso-2,6-diaminopimeloyl-D-ala-D-ala [cytosol] + Two linked disacharide pentapeptide murein units (uncrosslinked, middle of chain) [periplasm] → H+ [cytosol] + Undecaprenyl diphosphate [cytosol] + Three linked disacharide pentapeptide murein units (uncrosslinked, middle of chain) [periplasm]
   Genes: WP_089679339.1 or WP_089681599.1

12. Murein crosslinking transpeptidase 1A:(A2pm->D-ala) (periplasm)
   Three linked disacharide pentapeptide murein units (uncrosslinked, middle of chain) → 2 D-Alanine + Three disacharide linked murein units (pentapeptide crosslinked tetrapeptide (A2pm->D-ala) tetrapeptide corsslinked tetrapeptide (A2pm->D-ala)) (middle of chain)  (periplasm)
   Genes: WP_089681599.1 or WP_089685004.1

13. Murein D,D-carboxypeptidase (murein5px4px4p) (periplasm), EC 3.4.16.4
   H2O + Three disacharide linked murein units (pentapeptide crosslinked tetrapeptide (A2pm->D-ala) tetrapeptide corsslinked tetrapeptide (A2pm->D-ala)) (middle of chain) → D-Alanine + Three disacharide linked murein units (tetrapeptide crosslinked tetrapeptide (A2pm->D-ala) & tetrapeptide corsslinked tetrapeptide (A2pm->D-ala)) (middle of chain)  (periplasm)
   Genes: WP_089684336.1 or WP_089687458.1

Genes: WP_089679201.1, WP_089681599.1, WP_089685004.1, WP_089684336.1, WP_089687458.1, WP_089679339.1, WP_089683385.1